UTP and CTP dephosphorylation I

Organism: Corchorus capsularis
Source: CcapsularisCyc enzyme list, placed on PMN pathways by enzyme name (computationally predicted pathway/genome database)

Identifier: PWY-7185
Synonyms: pyrimidine nucleotides dephosphorylation
Pathway class: UTP and CTP Dephosphorylation
Linked pathways: UTP -> superpathway of pyrimidine ribonucleotides de novo biosynthesis
Evidence in the reference record: computational

Summary (from the reference record of this pathway):
General Background The de novo pathway of pyrimidine nucleotide synthesis produces only the uridine ribonucleotide UMP. All other ribo- and deoxyribonucleotides have to be derived from that nucleotide. Neither UMP nor UDP can be directly converted to CMP or CDP, respectively. The only uridine-based nucleotide that can be converted to a cytidine-based nucleotide is the triphosphate form UTP. Thus the conversion of uridine-based nucleotides to cytidine-based nucleotides involves the phosphorylation of the de novo-synthesized UMP to UTP and its conversion to CTP (see UTP and CTP de novo biosynthesis). Since the mono- and diphosphate forms are essential for protein and lipid glycosylation reactions (for example, in compounds such as CDP-glycerol and CMP-3-deoxy-β-D-manno-octulosonate), nucleotide triphosphates need to be dephosphorylated to the mono- and diphosphate forms. There are many enzymes that catalyze phosphorylation, dephosphorylation, and amination of pyrimidine nucleotides, and these enzymes are often restricted to specific taxonomic groups. Thus, several pathway variants exist in MetaCyc to describe these transformations. About This Pathway This pathway is predicted to occur only in eukaryotes and thermophilic bacteria and archaea, since one of its key enzymes, EC 3.6.1.15, nucleoside-triphosphatase, is not present in mesophilic bacteria (note that in this pathway display, the reactions of this enzyme are actually labeled as [EC 3.6.1.5]). This enzyme removes the terminal phosphate group from nucleoside triphosphates, generating the corresponding diphophates. Even though the enzymes EC 6.3.4.2, CTP synthase (glutamine hydrolysing), CTP synthase, and EC 3.1.3.5, 5′-nucleotidase, 5′-nucleotidase, have not been studied in plants at this time, they are predicted to function in them [PMID 16669783].

Steps:
1. 2 H2O + UTP => 2 H+ + 2 phosphate + UMP (EC 3.6.1.5; RXN-12199)
   no enzyme is linked to this step in the database
2. UMP + H2O => uridine + phosphate (EC 3.1.3.5; RXN-14025)
   no enzyme is linked to this step in the database
3. 2 H2O + CTP => 2 H+ + 2 phosphate + CMP (EC 3.6.1.5; RXN-12200)
   no enzyme is linked to this step in the database
4. CMP + H2O => cytidine + phosphate (EC 3.1.3.91, 3.1.3.5; RXN-14026)
   enzyme: CMP phosphatase, encoded by CCACVL1_02061
5. ATP + UTP + L-glutamine + H2O => 2 H+ + ADP + phosphate + CTP + L-glutamate (EC 6.3.4.2; CTPSYN-RXN)
   enzyme: CTP synthetase, encoded by CCACVL1_10620, CCACVL1_22160, CCACVL1_19758, CCACVL1_10621, CCACVL1_23593

Genes (6): CCACVL1_02061, CCACVL1_10620, CCACVL1_22160, CCACVL1_19758, CCACVL1_10621, CCACVL1_23593
